Organism: Calamus simplicifolius
Source: MapMan bin assignment (PLAZA 5.0)

Genes assigned to this bin (2):
- CALSI_Maker00048623
- CALSI_Maker00040493

MapMan bin: RNA processing > pre-mRNA splicing > spliceosome-associated non-snRNP MOS4-associated complex (MAC) > core components > component CDC5/MAC1
Identifier: 16.2.5.1.2
Parent bin: RNA processing > pre-mRNA splicing > spliceosome-associated non-snRNP MOS4-associated complex (MAC) > core components
